# RNA processing > organelle machinery > RNA modification > C-to-U RNA editing > PPR-type RNA editing factor activities > RNA editing factor (AEF1)

Organism: Triticum turgidum
Source: MapMan bin assignment (PLAZA 5.0)

Genes assigned to this bin (1):
- TRITD2Bv1G213640

Identifier: 16.11.3.3.4.43
Parent bin: RNA processing > organelle machinery > RNA modification > C-to-U RNA editing > PPR-type RNA editing factor activities
